Organism: Oryza sativa ssp. indica
Source: MapMan bin assignment (PLAZA 5.0)

NC2 regulator heterodimer (3):
OsR498G0815973500.01, OsR498G1120314500.01, OsR498G0511095700.01

Factor (1):
OsR498G0203016300.01

MapMan bin: RNA biosynthesis > RNA polymerase II-dependent transcription > transcription initiation > TATA box-binding protein (TBP) regulation
Identifier: 15.3.3.6
Parent bin: RNA biosynthesis > RNA polymerase II-dependent transcription > transcription initiation
Child terms with annotated genes: RNA biosynthesis > RNA polymerase II-dependent transcription > transcription initiation > TATA box-binding protein (TBP) regulation > NC2 regulator heterodimer (3); RNA biosynthesis > RNA polymerase II-dependent transcription > transcription initiation > TATA box-binding protein (TBP) regulation > TBP-associated factor (MOT1) (1)
